Thiamine metabolism - Alcaligenes faecalis ZD02
KEGG pathway afa00730
Organism: Alcaligenes faecalis ZD02 (Prokaryotes > Bacteria > Betaproteobacteria > Alcaligenes)
Genes are placed on KEGG's reference pathway by orthology. The organism may not use every step.
Class: Metabolism > Metabolism of cofactors and vitamins

[Thiamine biosynthesis, prokaryotes, AIR (+ DXP/tyrosine) => TMP/TPP (module M00127, partly present)]
(1) Sulfur-carrier protein => Adenylyl-[sulfur-carrier protein]. Reaction R07459. No gene is listed for this step.
(2) Adenylyl-[sulfur-carrier protein] => Thiocarboxy-[sulfur-carrier protein]. Reaction R07461. No gene is listed for this step.
(3) New starting compound: L-Tyrosine => Iminoglycine. Reaction R10246. No gene is listed for this step.
(4) 1-Deoxy-D-xylulose 5-phosphate + Iminoglycine + Thiocarboxy-[sulfur-carrier protein] => 2-[(2R,5Z)-2-Carboxy-4-methylthiazol-5(2H)-ylidene]ethyl phosphate. 1-Deoxy-D-xylulose 5-phosphate + Iminoglycine + Thiocarboxy-[sulfur-carrier protein] <=> 2-[(2R,5Z)-2-Carboxy-4-methylthiazol-5(2H)-ylidene]ethyl phosphate + Sulfur-carrier protein + 2 H2O (R10247, EC 2.8.1.10). Catalysed by thiazole synthase: UZ73_00920, UZ73_13300.
(5) 2-[(2R,5Z)-2-Carboxy-4-methylthiazol-5(2H)-ylidene]ethyl phosphate => 2-(2-Carboxy-4-methylthiazol-5-yl)ethyl phosphate. Reaction R09977. No gene is listed for this step.
(6) New starting compound: Aminoimidazole ribotide => 4-Amino-2-methyl-5-(phosphooxymethyl)pyrimidine. Aminoimidazole ribotide + S-Adenosyl-L-methionine <=> 4-Amino-2-methyl-5-(phosphooxymethyl)pyrimidine + 5'-Deoxyadenosine + L-Methionine + Formate + CO (R03472, EC 4.1.99.17). Catalysed by phosphomethylpyrimidine synthase: UZ73_13610.
(7) 4-Amino-2-methyl-5-(phosphooxymethyl)pyrimidine => 4-Amino-5-hydroxymethyl-2-methylpyrimidine diphosphate. ATP + 4-Amino-2-methyl-5-(phosphooxymethyl)pyrimidine <=> ADP + 4-Amino-5-hydroxymethyl-2-methylpyrimidine diphosphate (R04509, EC 2.7.4.7). Catalysed by hydroxymethylpyrimidine/phosphomethylpyrimidine kinase: UZ73_13295, UZ73_13685, UZ73_17255.
(8) 4-Amino-5-hydroxymethyl-2-methylpyrimidine diphosphate + 2-(2-Carboxy-4-methylthiazol-5-yl)ethyl phosphate => Thiamin monophosphate. 4-Amino-5-hydroxymethyl-2-methylpyrimidine diphosphate + 2-(2-Carboxy-4-methylthiazol-5-yl)ethyl phosphate <=> Thiamin monophosphate + Diphosphate + CO2 (R10712, EC 2.5.1.3). Catalysed by thiamine-phosphate pyrophosphorylase: UZ73_13680.
(9) Thiamin monophosphate => Thiamin diphosphate. ATP + Thiamin monophosphate <=> ADP + Thiamin diphosphate (R00617, EC 2.7.4.16). Catalysed by thiamine-monophosphate kinase: UZ73_14860.

[Thiamine salvage pathway, HMP/HET => TMP (module M00899, partly present)]
(1) 5-(2-Hydroxyethyl)-4-methylthiazole => 4-Methyl-5-(2-phosphooxyethyl)thiazole. Reaction R04448. No gene is listed for this step.
(2) New starting compound: 4-Amino-5-hydroxymethyl-2-methylpyrimidine => 4-Amino-2-methyl-5-(phosphooxymethyl)pyrimidine. ATP + 4-Amino-5-hydroxymethyl-2-methylpyrimidine <=> ADP + 4-Amino-2-methyl-5-(phosphooxymethyl)pyrimidine (R03471, EC 2.7.1.49). Catalysed by hydroxymethylpyrimidine/phosphomethylpyrimidine kinase: UZ73_13295, UZ73_13685, UZ73_17255.
(3) 4-Amino-2-methyl-5-(phosphooxymethyl)pyrimidine => 4-Amino-5-hydroxymethyl-2-methylpyrimidine diphosphate. Reaction R04509 (UZ73_13295, UZ73_13685, UZ73_17255), as in step 7 of module M00127.
(4) 4-Amino-5-hydroxymethyl-2-methylpyrimidine diphosphate + 4-Methyl-5-(2-phosphooxyethyl)thiazole => Thiamin monophosphate. 4-Amino-5-hydroxymethyl-2-methylpyrimidine diphosphate + 4-Methyl-5-(2-phosphooxyethyl)thiazole <=> Diphosphate + Thiamin monophosphate (R03223, EC 2.5.1.3). Catalysed by thiamine-phosphate pyrophosphorylase: UZ73_13680.

[Further reactions]
Thiamin monophosphate => Thiamine. Thiamin monophosphate + H2O <=> Thiamine + Orthophosphate (R02135, EC 3.1.3.100). Catalysed by ribosome biogenesis GTPase / thiamine phosphate phosphatase: UZ73_02280.
Thiamin diphosphate => Thiamin monophosphate. Thiamin diphosphate + H2O <=> Thiamin monophosphate + Orthophosphate (R00615, EC 3.6.1.-). Catalysed by ribosome biogenesis GTPase / thiamine phosphate phosphatase: UZ73_02280.
Thiamin diphosphate => Thiamin triphosphate. Thiamin diphosphate + ADP <=> Thiamin triphosphate + AMP (R11319, EC 2.7.4.3). Catalysed by adenylate kinase: UZ73_16575.
D-Glyceraldehyde 3-phosphate + Pyruvate => 1-Deoxy-D-xylulose 5-phosphate. Pyruvate + D-Glyceraldehyde 3-phosphate <=> 1-Deoxy-D-xylulose 5-phosphate + CO2 (R05636, EC 2.2.1.7). Catalysed by 1-deoxy-D-xylulose-5-phosphate synthase: UZ73_05115.
[Enzyme]-cysteine + L-Cysteine => [Enzyme]-S-sulfanylcysteine. [Enzyme]-cysteine + L-Cysteine <=> [Enzyme]-S-sulfanylcysteine + L-Alanine (R07460, EC 2.8.1.7). Catalysed by cysteine desulfurase: UZ73_16970.
